Coenzyme A biosynthesis in Caballeronia telluris

Class: Cofactor biosynthesis. Proteins placed by automatic annotation (unreviewed entries).

Sub-pathway: CoA from (R)-pantothenate
Step 1 of 5: pantothenate kinase (EC 2.7.1.33). Genes: coaX (AWB66_01077, A0A158FMU6)
  (R)-pantothenate + ATP = (R)-4'-phosphopantothenate + ADP + H(+) [RHEA:16373]
Step 3 of 5: phosphopantothenoylcysteine decarboxylase (EC 4.1.1.36); phosphopantothenate--cysteine ligase (CTP) (EC 6.3.2.5). Genes: coaBC (AWB66_02777, A0A158HY78)
  N-[(R)-4-phosphopantothenoyl]-L-cysteine + H(+) = (R)-4'-phosphopantetheine + CO2 [RHEA:16793]
  (R)-4'-phosphopantothenate + L-cysteine + CTP = N-[(R)-4-phosphopantothenoyl]-L-cysteine + CMP + diphosphate + H(+) [RHEA:19397]
Step 4 of 5: pantetheine-phosphate adenylyltransferase (EC 2.7.7.3). Genes: coaD (AWB66_01154, A0A158FQ95)
  (R)-4'-phosphopantetheine + ATP + H(+) = 3'-dephospho-CoA + diphosphate [RHEA:19801]
Step 5 of 5: dephospho-CoA kinase (EC 2.7.1.24). Genes: coaE (AWB66_04439, A0A158JNG2)
  3'-dephospho-CoA + ATP = ADP + CoA + H(+) [RHEA:18245]
